DUMP biosynthesis in Knoellia locipacati

Class: Pyrimidine metabolism. Proteins placed by automatic annotation (unreviewed entries).

Sub-pathway: dUMP from dCTP
Step 1 of 1: dCTP deaminase (dUMP-forming) (EC 3.5.4.30). Genes: dcd (KLO01_16100, A0A512T059)
  dCTP + 2 H2O = dUMP + NH4(+) + diphosphate [RHEA:19205]

Sub-pathway: dUMP from dCTP (dUTP route)
Step 2 of 2: dUTP diphosphatase (EC 3.6.1.23). Genes: dut (KLO01_30760, A0A512T4A9)
  dUTP + H2O = dUMP + diphosphate + H(+) [RHEA:10248]
